L-histidine biosynthesis in Thioalkalivibrio nitratireducens DSM 14787

Class: Amino-acid biosynthesis. Proteins placed by automatic annotation (unreviewed entries).

Sub-pathway: L-histidine from 5-phospho-alpha-D-ribose 1-diphosphate
Step 1 of 9: ATP phosphoribosyltransferase (EC 2.4.2.17). Genes: hisG [H] (TVNIR_2628, L0DXE8)
  1-(5-phospho-beta-D-ribosyl)-ATP + diphosphate = 5-phospho-alpha-D-ribose 1-diphosphate + ATP [RHEA:18473]
Step 2 of 9: phosphoribosyl-ATP diphosphatase (EC 3.6.1.31). Genes: hisE [H] (TVNIR_0068, L0DRZ8)
  1-(5-phospho-beta-D-ribosyl)-ATP + H2O = 1-(5-phospho-beta-D-ribosyl)-5'-AMP + diphosphate + H(+) [RHEA:22828]
Step 3 of 9: phosphoribosyl-AMP cyclohydrolase (EC 3.5.4.19); phosphoribosyl-ATP diphosphatase (EC 3.6.1.31). Genes: hisI [H] (TVNIR_0885, L0DUA0)
  1-(5-phospho-beta-D-ribosyl)-5'-AMP + H2O = 1-(5-phospho-beta-D-ribosyl)-5-[(5-phospho-beta-D-ribosylamino)methylideneamino]imidazole-4-carboxamide [RHEA:20049]
  1-(5-phospho-beta-D-ribosyl)-ATP + H2O = 1-(5-phospho-beta-D-ribosyl)-5'-AMP + diphosphate + H(+) [RHEA:22828]
Step 4 of 9: 1-(5-phosphoribosyl)-5-[(5-phosphoribosylamino)methylideneamino]imidazole-4-carboxamide isomerase (EC 5.3.1.16). Genes: hisA [H] (TVNIR_0070, L0DS13)
  1-(5-phospho-beta-D-ribosyl)-5-[(5-phospho-beta-D-ribosylamino)methylideneamino]imidazole-4-carboxamide = 5-[(5-phospho-1-deoxy-D-ribulos-1-ylimino)methylamino]-1-(5-phospho-beta-D-ribosyl)imidazole-4-carboxamide [RHEA:15469]
Step 5 of 9: imidazole glycerol-phosphate synthase (EC 4.3.2.10). Genes: hisF [H] (TVNIR_0069, L0DQM4)
  5-[(5-phospho-1-deoxy-D-ribulos-1-ylimino)methylamino]-1-(5-phospho-beta-D-ribosyl)imidazole-4-carboxamide + L-glutamine = D-erythro-1-(imidazol-4-yl)glycerol 3-phosphate + 5-amino-1-(5-phospho-beta-D-ribosyl)imidazole-4-carboxamide + L-glutamate + H(+) [RHEA:24793]
Step 5 of 9: imidazole glycerol-phosphate synthase (EC 4.3.2.10); glutaminase (EC 3.5.1.2). Genes: hisH [H] (TVNIR_0071, L0DTT6)
  5-[(5-phospho-1-deoxy-D-ribulos-1-ylimino)methylamino]-1-(5-phospho-beta-D-ribosyl)imidazole-4-carboxamide + L-glutamine = D-erythro-1-(imidazol-4-yl)glycerol 3-phosphate + 5-amino-1-(5-phospho-beta-D-ribosyl)imidazole-4-carboxamide + L-glutamate + H(+) [RHEA:24793]
  L-glutamine + H2O = L-glutamate + NH4(+) [RHEA:15889]
Step 6 of 9: imidazoleglycerol-phosphate dehydratase (EC 4.2.1.19). Genes: hisB [H] (TVNIR_0072, L0DS20)
  D-erythro-1-(imidazol-4-yl)glycerol 3-phosphate = 3-(imidazol-4-yl)-2-oxopropyl phosphate + H2O [RHEA:11040]
Step 7 of 9: histidinol-phosphate transaminase (EC 2.6.1.9). Genes: hisC (TVNIR_1810, L0DYP2), hisC2 [H] (TVNIR_2625, L0E0T5)
  L-histidinol phosphate + 2-oxoglutarate = 3-(imidazol-4-yl)-2-oxopropyl phosphate + L-glutamate [RHEA:23744]
Step 9 of 9: histidinol dehydrogenase (EC 1.1.1.23). Genes: hisD [H] (TVNIR_2626, L0DZ38)
  L-histidinol + 2 NAD(+) + H2O = L-histidine + 2 NADH + 3 H(+) [RHEA:20641]

Not placed at a step:
Other members. Genes: hisZ [H] (TVNIR_3264, L0E2Q6)
